Lipopolysaccharide biosynthesis in unclassified Prevotellaceae (metagenomic species pangenome msp_1828)
Subsystem of Gut microbiome atlas model msp_1828, a genome-scale metabolic model of unclassified Prevotellaceae (metagenomic species pangenome msp_1828). It holds 12 reactions.
The model file names no subsystems; reactions are grouped by the subsystem or pathway that their identifiers have in BiGG, VMH, KEGG or MetaCyc, so a group may be only a fragment of its pathway.

- H2O + Phosphoenolpyruvate + D-Arabinose5-phosphate => Phosphate + H+ + 3-Deoxy-D-manno-octulosonate8-phosphate in the cytosol. 2-Dehydro-3-deoxy-D-octonate-8-phosphate (EC 2.5.1.55, 4.1.2.16), no gene assigned.
- H2O + 3-Deoxy-D-manno-octulosonate8-phosphate => Phosphate + H+ + KDO in the cytosol. 3-Deoxy-D-manno-octulosonate-8-phosphate 8-phosphohydrolase (EC 3.1.3.45), no gene assigned.
- CTP + KDO => PPi + CMP-KDO in the cytosol. CTP:3-deoxy-D-manno-octulosonate cytidylyltransferase (EC 2.7.7.38), no gene assigned.
- CMP-KDO + Lipid IV(A) <=> CMP + KDO-lipid IV(A) in the cytosol. 3-deoxy-D-manno-octulosonic acid transferase (EC 2.-.-.-), no gene assigned.
- CMP-KDO + KDO-lipid IV(A) <=> CMP + kdo2-lipid iva in the cytosol. 3-deoxy-D-manno-octulosonic acid transferase (EC 2.-.-.-), no gene assigned.
- kdo2-lipid iva + Dodecanoyl-ACP => Lauroyl-KDO2-lipid IV(A) + ACP in the cytosol. Endotoxin Synthesis (lauroyl transferase) (EC 2.3.1.-), no gene assigned.
- UDP-N-acetylglucosamine + HMA => UDP-3-O-(beta-hydroxymyristoyl)-N-acetylglucosamine + ACP in the cytosol. (R)-3-Hydroxytetradecanoly-[acyl-carrier-protein]:UDP-N-acetyl- (EC 2.3.1.129), no gene assigned.
- H2O + UDP-3-O-(beta-hydroxymyristoyl)-N-acetylglucosamine => Acetate + UDP-3-O-(beta-hydroxymyristoyl)-D-glucosamine in the cytosol. UDP-3-O-acetylglucosamine deacetylase (EC 3.5.1.-), no gene assigned.
- UDP-3-O-(beta-hydroxymyristoyl)-D-glucosamine + HMA => H+ + UDP-2,3-bis(3-hydroxytetradecanoyl)glucosamine + ACP in the cytosol. UDP-3-O-(3-hydroxymyristoyl)glucosamine acyltransferase (EC 2.3.1.-), no gene assigned.
- H2O + UDP-2,3-bis(3-hydroxytetradecanoyl)glucosamine => UMP + Lipid X in the cytosol. UDP-2,3-bis(3-hydroxytetradecanoyl)glucosamine diphosphatase (EC 3.6.1.-), no gene assigned.
- UDP-2,3-bis(3-hydroxytetradecanoyl)glucosamine + Lipid X <=> UDP + Lipid A disaccharide in the cytosol. UDP-2,3-bis(3-hydroxytetradecanoyl)-beta-D-glucosamine:2,3-bis-(3- (EC 2.4.1.182), no gene assigned.
- ATP + Lipid A disaccharide => ADP + Lipid IV(A) in the cytosol. ATP:2,3,2',3'-tetrakis(3-hydroxytetradecanoyl)-D-glucosaminyl-beta- (EC 2.7.1.130), no gene assigned.